Clusters of the STRING functional association network
Organism: Paraliobacillus ryukyuensis

Pantothenate biosynthesis, and Methylglyoxal metabolic process: panD; panC; panB; cca; DES48_101287; mgsA
Mixed, incl. DnaD domain, and HhH-GPD domain: DES48_101301; nth; DES48_101299; DES48_101297; DES48_101296; DES48_101295
Uncharacterised membrane protein YitT, and 4Fe-4S single cluster domain: DES48_102126; DES48_10565; DES48_101363; GCA_900168775_01750; DES48_101362; DES48_101283
Mixed, incl. Isoprenoid metabolic process, and Menaquinone biosynthesis: DES48_102243; DES48_102244; DES48_102245; menC; DES48_102283; GCA_900168775_00648; DES48_102519; DES48_102520; DES48_102521; DES48_102522; DES48_106114; DES48_106143; menA; menF; menD; menH; menB; menE; DES48_106152; DES48_106154; DES48_106155; luxS; DES48_105102; uppP; DES48_10555; DES48_11084; DES48_11065; DES48_101511; DES48_101510; DES48_101509; DES48_101438; DES48_101437; DES48_101436; DES48_101360; DES48_101359; DES48_101358; DES48_101315; DES48_101269; menG; DES48_101267; DES48_101266; DES48_101265; GCA_900168775_01905; GCA_900168775_02068; mtnN; fni; DES48_10933; DES48_10934; DES48_10935; DES48_10936; DES48_10937; DES48_10938; DES48_10939; DES48_10963; DES48_10964; DES48_10965; DES48_10966; DES48_10967; DES48_10968; DES48_10969
Mixed, incl. Isoprenoid metabolic process, and Menaquinone metabolic process: DES48_102283; GCA_900168775_00648; DES48_102519; DES48_102520; DES48_102521; DES48_102522; DES48_106114; luxS; DES48_105102; uppP; DES48_10555; DES48_11084; DES48_101511; DES48_101510; DES48_101509; DES48_101360; DES48_101359; DES48_101358; DES48_101315; DES48_101269; menG; DES48_101267; DES48_101266; DES48_101265; GCA_900168775_01905; GCA_900168775_02068; mtnN; fni; DES48_10933; DES48_10934; DES48_10935; DES48_10936; DES48_10937; DES48_10938; DES48_10939; DES48_10963; DES48_10964; DES48_10965; DES48_10966; DES48_10967; DES48_10968; DES48_10969
Mixed, incl. Isoprenoid metabolic process, and Menaquinone metabolic process: GCA_900168775_00648; luxS; DES48_11084; DES48_101360; DES48_101359; DES48_101358; DES48_101315; DES48_101269; menG; DES48_101267; DES48_101266; DES48_101265; GCA_900168775_01905; GCA_900168775_02068; mtnN; fni; DES48_10933; DES48_10934; DES48_10935; DES48_10936; DES48_10937; DES48_10938; DES48_10939; DES48_10963; DES48_10964; DES48_10965; DES48_10966; DES48_10967; DES48_10968; DES48_10969
Zinc-binding ribosomal protein, and Structural constituent of ribosome: rpmH; rpsR; rplI; rpmF; rpmB; rplU; rpmA; rpsT; rpsU; rpmG
Mixed, incl. Carotenoid biosynthesis, and Menaquinone metabolic process: GCA_900168775_00648; luxS; DES48_11084; DES48_101315; DES48_101269; menG; DES48_101267; DES48_101266; DES48_101265; GCA_900168775_01905; GCA_900168775_02068; mtnN; DES48_10933; DES48_10934; DES48_10935; DES48_10936; DES48_10937; DES48_10938; DES48_10939
Mixed, incl. DNA methylation on cytosine, and ubiE/COQ5 methyltransferase family: luxS; DES48_11084; DES48_101269; menG; DES48_101267; DES48_101266; DES48_101265; GCA_900168775_01905; GCA_900168775_02068; mtnN
DNA methylation on cytosine, and Detection of stimulus: luxS; DES48_11084; GCA_900168775_01905; GCA_900168775_02068; mtnN
Zinc-binding ribosomal protein, and rRNA-binding: rpsR; rplI; rplU; rpmA; rpmG
Tryptophan RNA-binding attenuator protein-like domain superfamily, and Menaquinone metabolic process: DES48_101269; menG; DES48_101267; DES48_101266; DES48_101265
Carotenoid biosynthesis, and Phosphate acyltransferases: DES48_10933; DES48_10934; DES48_10935; DES48_10936; DES48_10937; DES48_10939
Mixed, incl. Isoprenoid metabolic process, and Lipid oxidation: DES48_101360; DES48_101359; DES48_101358; fni; DES48_10963; DES48_10964; DES48_10965; DES48_10966; DES48_10967; DES48_10968; DES48_10969
GHMP kinase N-terminal domain, and NADPH binding: DES48_101358; fni; DES48_10963; DES48_10964; DES48_10965
Mixed, incl. Polyprenol metabolic process, and Phosphatidylglycerophosphatase activity: DES48_102283; DES48_102519; DES48_102520; DES48_102521; DES48_102522; DES48_106114; DES48_105102; uppP; DES48_10555; DES48_101511; DES48_101510; DES48_101509
Mixed, incl. Polyprenol metabolic process, and Undecaprenyl-diphosphatase activity: DES48_105102; uppP; DES48_10555; DES48_101511; DES48_101510; DES48_101509
Mixed, incl. Menaquinone biosynthesis, and Thioesterase domain: DES48_102243; DES48_102244; DES48_102245; menC; DES48_106143; menA; menF; menD; menH; menB; menE; DES48_106152; DES48_106154; DES48_106155; DES48_11065; DES48_101438; DES48_101437; DES48_101436
Menaquinone biosynthesis, and Thiolester hydrolase activity: menC; DES48_106143; menA; menF; menD; menH; menB; menE; DES48_106152; DES48_106154; DES48_106155; DES48_11065
Menaquinone biosynthesis: menC; menF; menD; menH; menB; menE
Mixed, incl. L28p-like, and Zinc-binding ribosomal protein: rpmH; rpmF; rpmB; rpsT; rpsU
Mixed, incl. Thioesterase domain, and CbxX/CfxQ: DES48_102243; DES48_102244; DES48_102245; DES48_101438; DES48_101437; DES48_101436
Mixed, incl. Type 1 protein exporter, and Oxidative phosphorylation: DES48_103211; DES48_10210; DES48_10211; DES48_10212; DES48_10213; DES48_102102; DES48_102226; DES48_102227; DES48_106124; DES48_106125; DES48_11063; DES48_11062; DES48_11061; DES48_11060; DES48_11059; DES48_11058; DES48_11057; DES48_11056; DES48_101378; DES48_101376; DES48_101375; DES48_101374; DES48_101373; DES48_11416; DES48_11415; DES48_11414; DES48_11413; DES48_11412
Mixed, incl. Type 1 protein exporter, and Aerobic electron transport chain: DES48_103211; DES48_10210; DES48_10211; DES48_10212; DES48_10213; DES48_102102; DES48_102226; DES48_102227; DES48_106124; DES48_106125; DES48_101378; DES48_101376; DES48_101375; DES48_101374; DES48_101373; DES48_11416; DES48_11415; DES48_11414; DES48_11413; DES48_11412
Mixed, incl. Pyridine nucleotide-disulphide oxidoreductase, and Terpenoid backbone biosynthesis: DES48_103211; DES48_102102; DES48_102226; DES48_102227; DES48_106124; DES48_106125; DES48_11416; DES48_11415; DES48_11414; DES48_11413; DES48_11412
Mixed, incl. Vitamin K metabolic process, and NAD metabolic process: DES48_102102; DES48_11416; DES48_11415; DES48_11414; DES48_11412
Type 1 protein exporter, and Aerobic electron transport chain: DES48_10210; DES48_10211; DES48_10212; DES48_10213; DES48_101376; DES48_101375; DES48_101374; DES48_101373
Mixed, incl. Cof family: DES48_11063; DES48_11062; DES48_11061; DES48_11060; DES48_11059
Mixed, incl. Base-excision repair, and DNA photolyase activity: tadA; DES48_10292; DES48_105180; DES48_105179; DES48_105177; DES48_11082; ung; DES48_108138; DES48_108139; DES48_108140; DES48_108141; DES48_103144; DES48_103146; DES48_103147; DES48_103148
Mixed, incl. HhH-GPD domain, and S-methyltransferase activity: DES48_105180; DES48_105179; DES48_105177; DES48_11082; DES48_108138; DES48_108139; DES48_108140; DES48_108141
Mixed, incl. Base-excision repair, and DNA photolyase activity: tadA; DES48_10292; ung; DES48_103144; DES48_103146; DES48_103147; DES48_103148
Mixed, incl. Heme metabolic process, and Oxidative phosphorylation: DES48_103291; DES48_103290; DES48_11323; DES48_102269; DES48_10612; DES48_10613; DES48_10663; DES48_106160; DES48_10762; DES48_1073; DES48_105194; DES48_105144; DES48_105143; DES48_105142; DES48_105141; DES48_10598; hemE; hemH; DES48_10594; DES48_10593; DES48_10511; ctaB; DES48_101667; DES48_101666; DES48_101665; bshC; DES48_101495; DES48_101480; DES48_101479; DES48_101336; DES48_101249; hemA; hemC; DES48_104154; DES48_104155; hemL; DES48_101196; DES48_101197; DES48_101198; DES48_101199; ctaB-2; hemL-2; DES48_10335; DES48_109107; DES48_109108; GCA_900168775_03500; GCA_900168775_03501; GCA_900168775_03610; DES48_107108; DES48_107109
Mixed, incl. Heme metabolic process, and Cytochrome-c oxidase activity: DES48_103291; DES48_103290; DES48_102269; DES48_106160; DES48_10762; DES48_1073; DES48_105194; DES48_105144; DES48_105143; DES48_105142; DES48_105141; DES48_10598; hemE; hemH; DES48_10594; DES48_10593; DES48_10511; ctaB; DES48_101667; DES48_101666; DES48_101665; DES48_101495; DES48_101480; DES48_101479; DES48_101336; hemA; hemC; DES48_104154; DES48_104155; hemL; ctaB-2; hemL-2; DES48_109107; GCA_900168775_03610; DES48_107108; DES48_107109
Oxidative phosphorylation, and Deoxynucleoside kinase: DES48_103291; DES48_103290; DES48_10762; DES48_1073; DES48_105144; DES48_105143; DES48_105142; DES48_105141; ctaB; DES48_101495; DES48_101480; DES48_101479; DES48_101336; ctaB-2; DES48_109107
Mixed, incl. Deoxynucleoside kinase, and Peptidase M16, N-terminal: DES48_103291; DES48_103290; DES48_1073; DES48_101495; DES48_101336; DES48_109107
Cytochrome-c oxidase activity, and Heme O metabolic process: DES48_105144; DES48_105143; DES48_105142; DES48_105141; ctaB
Porphyrin biosynthesis, and Heme catabolic process: DES48_102269; DES48_105194; DES48_10598; hemE; hemH; DES48_10594; DES48_10593; DES48_10511; hemA; hemC; DES48_104154; DES48_104155; hemL; hemL-2
Heme metabolic process, and 3-tRNA processing endoribonuclease activity: DES48_102269; DES48_105194; DES48_10598; hemE; hemH; DES48_10594; DES48_10593; DES48_10511
Protoporphyrinogen IX metabolic process: hemA; hemC; DES48_104154; DES48_104155; hemL
Mixed, incl. Disulphide isomerase, and Glycoside metabolic process: DES48_11323; DES48_10612; DES48_10613; DES48_10663; bshC; DES48_101249; DES48_101196; DES48_101197; DES48_101198; DES48_101199; DES48_10335; DES48_109108; GCA_900168775_03500; GCA_900168775_03501
